UDP-N-acetyl-alpha-D-glucosamine biosynthesis in Pseudomonas asplenii

Class: Nucleotide-sugar biosynthesis. Proteins placed by automatic annotation (unreviewed entries).

Sub-pathway: UDP-N-acetyl-alpha-D-glucosamine from N-acetyl-alpha-D-glucosamine 1-phosphate
Step 1 of 1: UDP-N-acetylglucosamine diphosphorylase (EC 2.7.7.23); glucosamine-1-phosphate N-acetyltransferase (EC 2.3.1.157). Genes: glmU (PF66_03654, A0A0M9GFA4), glmU (SAMN05216598_1489, A0A1H1RXU3)
  N-acetyl-alpha-D-glucosamine 1-phosphate + UTP + H(+) = UDP-N-acetyl-alpha-D-glucosamine + diphosphate [RHEA:13509]
  alpha-D-glucosamine 1-phosphate + acetyl-CoA = N-acetyl-alpha-D-glucosamine 1-phosphate + CoA + H(+) [RHEA:13725]
